Transport, Inner Membrane in Geodermatophilus nigrescens DSM 45408
Subsystem of EMBL GEMs Geodermatophilus nigrescens DSM 45408, a genome-scale metabolic model of Geodermatophilus nigrescens DSM 45408. It holds 106 reactions and 63 genes.
The model file names no subsystems; reactions are grouped by the subsystem or pathway that their identifiers have in BiGG, VMH, KEGG or MetaCyc, so a group may be only a fragment of its pathway.

1. 1,2 diacylglycerol transport via flipping (periplasm to cytoplasm, n-C12:0) (12DGR120tipp)
   1,2-Diacyl-sn-glycerol (didodecanoyl, n-C12:0) [periplasm] -> 1,2-Diacyl-sn-glycerol (didodecanoyl, n-C12:0) [cytosol]

2. 1,2 diacylglycerol transport via flipping (periplasm to cytoplasm, n-C14:0) (12DGR140tipp)
   1,2-Diacyl-sn-glycerol (ditetradecanoyl, n-C14:0) [periplasm] -> 1,2-Diacyl-sn-glycerol (ditetradecanoyl, n-C14:0) [cytosol]

3. 1,2 diacylglycerol transport via flipping (periplasm to cytoplasm, n-C16:0) (12DGR160tipp)
   1,2-Diacyl-sn-glycerol (dihexadecanoyl, n-C16:0) [periplasm] -> 1,2-Diacyl-sn-glycerol (dihexadecanoyl, n-C16:0) [cytosol]

4. 1,2 diacylglycerol transport via flipping (periplasm to cytoplasm, n-C18:0) (12DGR180tipp)
   1,2-Diacyl-sn-glycerol (dioctadecanoyl, n-C18:0) [periplasm] -> 1,2-Diacyl-sn-glycerol (dioctadecanoyl, n-C18:0) [cytosol]

5. 1,2 diacylglycerol transport via flipping (periplasm to cytoplasm, n-C18:1) (12DGR181tipp)
   1,2-Diacyl-sn-glycerol (dioctadec-11-enoyl, n-C18:1) [periplasm] -> 1,2-Diacyl-sn-glycerol (dioctadec-11-enoyl, n-C18:1) [cytosol]

6. 2-Acyl-sn-glycero-3-phosphatidate (n-C18:1) transporter via facilitated diffusion (periplasm) (2AGPA181tipp)
   2-octadec-11-enoyl-sn-glycerol 3-phosphate [periplasm] -> 2-octadec-11-enoyl-sn-glycerol 3-phosphate [cytosol]

7. 2-Acyl-sn-glycero-3-phosphoethanolamine (n-C12:0) transporter via facilitated diffusion (periplasm) (2AGPE120tipp)
   2-Acyl-sn-glycero-3-phosphoethanolamine (n-C12:0) [periplasm] -> 2-Acyl-sn-glycero-3-phosphoethanolamine (n-C12:0) [cytosol]

8. 2-Acyl-sn-glycero-3-phosphoethanolamine (n-C14:0) transporter via facilitated diffusion (periplasm) (2AGPE140tipp)
   2-Acyl-sn-glycero-3-phosphoethanolamine (n-C14:0) [periplasm] -> 2-Acyl-sn-glycero-3-phosphoethanolamine (n-C14:0) [cytosol]

9. 2-Acyl-sn-glycero-3-phosphoethanolamine (n-C14:1) transporter via facilitated diffusion (periplasm) (2AGPE141tipp)
   2-Acyl-sn-glycero-3-phosphoethanolamine (n-C14:1) [periplasm] -> 2-Acyl-sn-glycero-3-phosphoethanolamine (n-C14:1) [cytosol]

10. 2-Acyl-sn-glycero-3-phosphoethanolamine (n-C16:0) transporter via facilitated diffusion (periplasm) (2AGPE160tipp)
   2-Acyl-sn-glycero-3-phosphoethanolamine (n-C16:0) [periplasm] -> 2-Acyl-sn-glycero-3-phosphoethanolamine (n-C16:0) [cytosol]

11. 2-Acyl-sn-glycero-3-phosphoethanolamine (n-C18:0) transporter via facilitated diffusion (periplasm) (2AGPE180tipp)
   2-Acyl-sn-glycero-3-phosphoethanolamine (n-C18:0) [periplasm] -> 2-Acyl-sn-glycero-3-phosphoethanolamine (n-C18:0) [cytosol]

12. 2-Acyl-sn-glycero-3-phosphoglycerol (n-C12:0) transporter via facilitated diffusion (periplasm) (2AGPG120tipp)
   2-Acyl-sn-glycero-3-phosphoglycerol (n-C12:0) [periplasm] -> 2-Acyl-sn-glycero-3-phosphoglycerol (n-C12:0) [cytosol]

13. 2-Acyl-sn-glycero-3-phosphoglycerol (n-C14:0) transporter via facilitated diffusion (periplasm) (2AGPG140tipp)
   2-Acyl-sn-glycero-3-phosphoglycerol (n-C14:0) [periplasm] -> 2-Acyl-sn-glycero-3-phosphoglycerol (n-C14:0) [cytosol]

14. 2-Acyl-sn-glycero-3-phosphoglycerol (n-C14:1) transporter via facilitated diffusion (periplasm) (2AGPG141tipp)
   2-Acyl-sn-glycero-3-phosphoglycerol (n-C14:1) [periplasm] -> 2-Acyl-sn-glycero-3-phosphoglycerol (n-C14:1) [cytosol]

15. 2-Acyl-sn-glycero-3-phosphoglycerol (n-C16:0) transporter via facilitated diffusion (periplasm) (2AGPG160tipp)
   2-Acyl-sn-glycero-3-phosphoglycerol (n-C16:0) [periplasm] -> 2-Acyl-sn-glycero-3-phosphoglycerol (n-C16:0) [cytosol]

16. 2-Acyl-sn-glycero-3-phosphoglycerol (n-C16:1) transporter via facilitated diffusion (periplasm) (2AGPG161tipp)
   2-Acyl-sn-glycero-3-phosphoglycerol (n-C16:1) [periplasm] -> 2-Acyl-sn-glycero-3-phosphoglycerol (n-C16:1) [cytosol]

17. 2-Acyl-sn-glycero-3-phosphoglycerol (n-C18:0) transporter via facilitated diffusion (periplasm) (2AGPG180tipp)
   2-Acyl-sn-glycero-3-phosphoglycerol (n-C18:0) [periplasm] -> 2-Acyl-sn-glycero-3-phosphoglycerol (n-C18:0) [cytosol]

18. 2-Acyl-sn-glycero-3-phosphoglycerol (n-C18:1) transporter via facilitated diffusion (periplasm) (2AGPG181tipp)
   2-Acyl-sn-glycero-3-phosphoglycerol (n-C18:1) [periplasm] -> 2-Acyl-sn-glycero-3-phosphoglycerol (n-C18:1) [cytosol]

19. 3OXOADPt LPAREN pp RPAREN (3OXOADPt_pp)
   H+ [periplasm] + 3-Oxoadipate [periplasm] <-> H+ [cytosol] + 3-Oxoadipate [cytosol]
   Genes: WP_073418430.1

20. 4 hydroxyphenylacetate transport in via proton symport periplasm (4HOXPACt2pp)
   H+ [periplasm] + 4-Hydroxyphenylacetate [periplasm] -> H+ [cytosol] + 4-Hydroxyphenylacetate [cytosol]
   Genes: WP_073422115.1

21. 4-hydroxy-L-threonine transport (4HTHRtrpp)
   H+ [periplasm] + 4-Hydroxy-L-threonine [periplasm] <-> 4-Hydroxy-L-threonine [cytosol] + H+ [cytosol]

22. 2-oxoglutarate reversible transport via symport (periplasm) (AKGt2rpp)
   2-Oxoglutarate [periplasm] + H+ [periplasm] <-> 2-Oxoglutarate [cytosol] + H+ [cytosol]
   Genes: WP_073418430.1

23. D-alanyl-D-alanine (DalaDala) transport via ABC system (periplasm) (ALAALAabcpp)
   ATP [cytosol] + H2O [cytosol] + D-Alanyl-D-alanine [periplasm] -> ADP [cytosol] + D-Alanyl-D-alanine [cytosol] + H+ [cytosol] + Phosphate [cytosol]
   Genes: WP_073417894.1 and WP_073417896.1 and WP_073418114.1 and WP_073418116.1 and WP_073419550.1

24. Arsenite transporter via sodium antiport (periplasm) (ASO3t4pp)
   Arsenite [cytosol] + Sodium [periplasm] -> Sodium [cytosol] + Arsenite [periplasm]
   Genes: WP_073417904.1

25. Arsenite efflux via ATP hydrolysis (periplasm) (ASO3t8pp), EC 3.6.3.16
   Arsenite [cytosol] + ATP [cytosol] + H2O [cytosol] -> ADP [cytosol] + H+ [cytosol] + Phosphate [cytosol] + Arsenite [periplasm]
   Genes: WP_073419357.1

26. L-aspartate transport in via proton symport (periplasm) (ASPt2pp)
   L-Aspartate [periplasm] + H+ [periplasm] -> L-Aspartate [cytosol] + H+ [cytosol]
   Genes: WP_073422314.1

27. Benzyl alcohol transport in via proton symport (periplasm) (BZALCt2pp)
   H+ [periplasm] + Benzyl alcohol [periplasm] -> H+ [cytosol] + Benzyl alcohol [cytosol]

28. Benzoate transport in via proton symport (periplasm) (BZt1pp)
   H+ [periplasm] + Benzoate [periplasm] -> H+ [cytosol] + Benzoate [cytosol]
   Genes: WP_073420670.1

29. Calcium transport via ABC system (periplasm) (CA2abcpp), EC 3.6.3.8
   ATP [cytosol] + H2O [cytosol] + Calcium [periplasm] -> ADP [cytosol] + Calcium [cytosol] + H+ [cytosol] + Phosphate [cytosol]
   Genes: WP_073419788.1

30. L-Cysteinylglycine (Cys-Gly) transport via ABC system (periplasm) (CGLYabcpp)
   ATP [cytosol] + H2O [cytosol] + Cys-Gly [periplasm] -> ADP [cytosol] + Cys-Gly [cytosol] + H+ [cytosol] + Phosphate [cytosol]
   Genes: WP_073417894.1 and WP_073417896.1 and WP_073418114.1 and WP_073418116.1 and WP_073419550.1

31. Cytosine transport in via proton symport (periplasm) (CSNt2pp)
   Cytosine [periplasm] + H+ [periplasm] -> Cytosine [cytosol] + H+ [cytosol]
   Genes: WP_073418506.1

32. Copper transport via ABC system (periplasm) (CUabcpp), EC 3.6.3.4
   ATP [cytosol] + H2O [cytosol] + Cu2+ [periplasm] -> ADP [cytosol] + Cu2+ [cytosol] + H+ [cytosol] + Phosphate [cytosol]
   Genes: WP_073419160.1 and WP_073419162.1 and WP_073422389.1

33. Cytidine transport in via proton symport (periplasm) (CYTDt2pp)
   Cytidine [periplasm] + H+ [periplasm] <-> Cytidine [cytosol] + H+ [cytosol]

34. D-alanine transport in via proton symport (periplasm) (DALAt2pp)
   D-Alanine [periplasm] + H+ [periplasm] -> D-Alanine [cytosol] + H+ [cytosol]

35. D-arabinose transport via proton antiport (periplasm) (DARBt3ipp)
   H+ [periplasm] + D Arabinose [cytosol] -> H+ [cytosol] + D Arabinose [periplasm]
   Genes: WP_073419007.1 or WP_073419246.1 or WP_073419308.1

36. 2-dehydro-3-deoxy-D-gluconate transport via proton symport, reversible (periplasm) (DDGLCNt2rpp)
   2-Dehydro-3-deoxy-D-gluconate [periplasm] + H+ [periplasm] <-> 2-Dehydro-3-deoxy-D-gluconate [cytosol] + H+ [cytosol]
   Genes: WP_083628401.1

37. Iron (II) transport via ABC system (GTP) (periplasm) (FE2Gabcpp)
   GTP [cytosol] + H2O [cytosol] + Fe2+ [periplasm] -> Fe2+ [cytosol] + GDP [cytosol] + H+ [cytosol] + Phosphate [cytosol]
   Genes: WP_073418690.1

38. Iron (III) transport via ABC system (GTP) (periplasm) (FE3Gabcpp)
   GTP [cytosol] + H2O [cytosol] + Fe3+ [periplasm] -> Fe3+ [cytosol] + GDP [cytosol] + H+ [cytosol] + Phosphate [cytosol]
   Genes: WP_073418690.1

39. Enterochelin transport2 via ABC system periplasm (FEENTER2tpp)
   ATP [cytosol] + Enterochelin [cytosol] + H2O [cytosol] -> ADP [cytosol] + H+ [cytosol] + Phosphate [cytosol] + Enterochelin [periplasm]
   Genes: WP_083629003.1

40. Enterochelin transport (secretion) (FEENTERtpp)
   Enterochelin [cytosol] + H+ [periplasm] -> H+ [cytosol] + Enterochelin [periplasm]
   Genes: WP_083628216.1

41. D-galactose transport via ABC system (periplasm) (GALabcpp), EC 3.6.3.17
   ATP [cytosol] + H2O [cytosol] + D-Galactose [periplasm] -> ADP [cytosol] + D-Galactose [cytosol] + H+ [cytosol] + Phosphate [cytosol]
   Genes: WP_073422316.1 and WP_073422462.1 and WP_083628970.1 and WP_083628971.1

42. D-gluconate transport via proton symport, reversible (periplasm) (GLCNt2rpp)
   D-Gluconate [periplasm] + H+ [periplasm] <-> D-Gluconate [cytosol] + H+ [cytosol]
   Genes: WP_073420186.1

43. D-glucuronate transport via proton symport, reversible (periplasm) (GLCURt2rpp)
   D-Glucuronate [periplasm] + H+ [periplasm] <-> D-Glucuronate [cytosol] + H+ [cytosol]
   Genes: WP_083628401.1

44. L-glutamate transport via proton symport, reversible (periplasm) (GLUt2rpp)
   L-Glutamate [periplasm] + H+ [periplasm] <-> L-Glutamate [cytosol] + H+ [cytosol]
   Genes: WP_073422314.1

45. H2O transport via diffusion (periplasm) (H2Otpp)
   H2O [periplasm] <-> H2O [cytosol]
   Genes: WP_073422304.1 (can also be spontaneous)

46. Hexanoate transport via proton symport, reversible (periplasm) (HEXt2rpp)
   H+ [periplasm] + Hexanoate (n-C6:0) [periplasm] <-> H+ [cytosol] + Hexanoate (n-C6:0) [cytosol]

47. L-histidine transport via ABC system (periplasm) (HISabcpp), EC 3.6.3.21
   ATP [cytosol] + H2O [cytosol] + L-Histidine [periplasm] -> ADP [cytosol] + H+ [cytosol] + L-Histidine [cytosol] + Phosphate [cytosol]
   Genes: WP_073417918.1 and WP_073421010.1

48. L-isoleucine transport via ABC system (periplasm) (ILEabcpp)
   ATP [cytosol] + H2O [cytosol] + L-Isoleucine [periplasm] -> ADP [cytosol] + H+ [cytosol] + L-Isoleucine [cytosol] + Phosphate [cytosol]
   Genes: WP_073418085.1 and WP_073419710.1 and WP_073419778.1 and WP_073420649.1 and WP_083628148.1

49. Na+/myo-inositol symporter (periplasm) (INOSTt4pp)
   Myo-Inositol [periplasm] + Sodium [periplasm] -> Myo-Inositol [cytosol] + Sodium [cytosol]
   Genes: WP_073421778.1

50. Lactose transport via proton aniport (periplasm) (LCTSt3ipp)
   Lactose [cytosol] + H+ [periplasm] -> H+ [cytosol] + Lactose [periplasm]
   Genes: WP_073419007.1 or WP_073419308.1

51. L-leucine transport via ABC system (periplasm) (LEUabcpp)
   ATP [cytosol] + H2O [cytosol] + L-Leucine [periplasm] -> ADP [cytosol] + H+ [cytosol] + L-Leucine [cytosol] + Phosphate [cytosol]
   Genes: WP_073418085.1 and WP_073419710.1 and WP_073419778.1 and WP_073420649.1 and WP_083628148.1

52. Manganese (Mn+2) transport in via proton symport (periplasm) (MNt2pp)
   H+ [periplasm] + Mn2+ [periplasm] -> H+ [cytosol] + Mn2+ [cytosol]
   Genes: WP_073422150.1

53. Phosphatidate transport via ABC system (n-C12:0, periplasm) (PA120abcpp)
   ATP [cytosol] + H2O [cytosol] + 1,2-didodecanoyl-sn-glycerol 3-phosphate [cytosol] -> ADP [cytosol] + H+ [cytosol] + Phosphate [cytosol] + 1,2-didodecanoyl-sn-glycerol 3-phosphate [periplasm]
   Genes: WP_073420256.1

54. Phosphatidate transport via ABC system (n-C14:0, periplasm) (PA140abcpp)
   ATP [cytosol] + H2O [cytosol] + 1,2-ditetradecanoyl-sn-glycerol 3-phosphate [cytosol] -> ADP [cytosol] + H+ [cytosol] + Phosphate [cytosol] + 1,2-ditetradecanoyl-sn-glycerol 3-phosphate [periplasm]
   Genes: WP_073420256.1

55. Phosphatidate transport via ABC system (n-C16:0, periplasm) (PA160abcpp)
   ATP [cytosol] + H2O [cytosol] + 1,2-dihexadecanoyl-sn-glycerol 3-phosphate [cytosol] -> ADP [cytosol] + H+ [cytosol] + Phosphate [cytosol] + 1,2-dihexadecanoyl-sn-glycerol 3-phosphate [periplasm]
   Genes: WP_073420256.1

56. Phosphatidate transport via ABC system (n-C18:0, periplasm) (PA180abcpp)
   ATP [cytosol] + H2O [cytosol] + 1,2-dioctadecanoyl-sn-glycerol 3-phosphate [cytosol] -> ADP [cytosol] + H+ [cytosol] + Phosphate [cytosol] + 1,2-dioctadecanoyl-sn-glycerol 3-phosphate [periplasm]
   Genes: WP_073420256.1

57. Phosphatidate transport via ABC system (n-C18:1, periplasm) (PA181abcpp)
   ATP [cytosol] + H2O [cytosol] + 1,2-dioctadec-11-enoyl-sn-glycerol 3-phosphate [cytosol] -> ADP [cytosol] + H+ [cytosol] + Phosphate [cytosol] + 1,2-dioctadec-11-enoyl-sn-glycerol 3-phosphate [periplasm]
   Genes: WP_073420256.1

58. Phenylacetic acid transport via sodium symport MSF (PACt3)
   Sodium [periplasm] + Phenylacetic acid [periplasm] <-> Sodium [cytosol] + Phenylacetic acid [cytosol]

59. Phosphatidylethanolamine transport via ABC system (n-C12:0, periplasm) (PE120abcpp)
   ATP [cytosol] + H2O [cytosol] + Phosphatidylethanolamine (didodecanoyl, n-C12:0) [cytosol] -> ADP [cytosol] + H+ [cytosol] + Phosphate [cytosol] + Phosphatidylethanolamine (didodecanoyl, n-C12:0) [periplasm]
   Genes: WP_073418287.1 or WP_073420256.1

60. Phosphatidylethanolamine transport via ABC system (n-C14:0, periplasm) (PE140abcpp)
   ATP [cytosol] + H2O [cytosol] + Phosphatidylethanolamine (ditetradecanoyl, n-C14:0) [cytosol] -> ADP [cytosol] + H+ [cytosol] + Phosphate [cytosol] + Phosphatidylethanolamine (ditetradecanoyl, n-C14:0) [periplasm]
   Genes: WP_073420256.1

61. Phosphatidylethanolamine transport via ABC system (n-C14:1, periplasm) (PE141abcpp)
   ATP [cytosol] + H2O [cytosol] + Phosphatidylethanolamine (ditetradec-7-enoyl, n-C14:1) [cytosol] -> ADP [cytosol] + H+ [cytosol] + Phosphate [cytosol] + Phosphatidylethanolamine (ditetradec-7-enoyl, n-C14:1) [periplasm]
   Genes: WP_073420256.1

62. Phosphatidylethanolamine transport via ABC system (n-C16:0, periplasm) (PE160abcpp)
   ATP [cytosol] + H2O [cytosol] + Phosphatidylethanolamine (dihexadecanoyl, n-C16:0) [cytosol] -> ADP [cytosol] + H+ [cytosol] + Phosphate [cytosol] + Phosphatidylethanolamine (dihexadecanoyl, n-C16:0) [periplasm]
   Genes: WP_073418287.1 or WP_073420256.1

63. Phosphatidylethanolamine transport via ABC system (n-C16:1, periplasm) (PE161abcpp)
   ATP [cytosol] + H2O [cytosol] + Phosphatidylethanolamine (dihexadec-9enoyl, n-C16:1) [cytosol] -> ADP [cytosol] + H+ [cytosol] + Phosphate [cytosol] + Phosphatidylethanolamine (dihexadec-9enoyl, n-C16:1) [periplasm]
   Genes: WP_073418287.1 or WP_073420256.1

64. Phosphatidylethanolamine transport via ABC system (n-C18:0, periplasm) (PE180abcpp)
   ATP [cytosol] + H2O [cytosol] + Phosphatidylethanolamine (dioctadecanoyl, n-C18:0) [cytosol] -> ADP [cytosol] + H+ [cytosol] + Phosphate [cytosol] + Phosphatidylethanolamine (dioctadecanoyl, n-C18:0) [periplasm]
   Genes: WP_073418287.1 or WP_073420256.1

65. Phosphatidylethanolamine transport via ABC system (n-C18:1, periplasm) (PE181abcpp)
   ATP [cytosol] + H2O [cytosol] + Phosphatidylethanolamine (dioctadec-11-enoyl, n-C18:1) [cytosol] -> ADP [cytosol] + H+ [cytosol] + Phosphate [cytosol] + Phosphatidylethanolamine (dioctadec-11-enoyl, n-C18:1) [periplasm]
   Genes: WP_073418287.1 or WP_073420256.1

66. Phosphatidylglycerol transport via ABC system (n-C12:0, periplasm) (PG120abcpp)
   ATP [cytosol] + H2O [cytosol] + Phosphatidylglycerol (didodecanoyl, n-C12:0) [cytosol] -> ADP [cytosol] + H+ [cytosol] + Phosphate [cytosol] + Phosphatidylglycerol (didodecanoyl, n-C12:0) [periplasm]
   Genes: WP_073420256.1

67. Phosphatidylglycerol transport via ABC system (n-C14:0, periplasm) (PG140abcpp)
   ATP [cytosol] + H2O [cytosol] + Phosphatidylglycerol (ditetradecanoyl, n-C14:0) [cytosol] -> ADP [cytosol] + H+ [cytosol] + Phosphate [cytosol] + Phosphatidylglycerol (ditetradecanoyl, n-C14:0) [periplasm]
   Genes: WP_073420256.1

68. Phosphatidylglycerol transport via ABC system (n-C14:1, periplasm) (PG141abcpp)
   ATP [cytosol] + H2O [cytosol] + Phosphatidylglycerol (ditetradec-7-enoyl, n-C14:1) [cytosol] -> ADP [cytosol] + H+ [cytosol] + Phosphate [cytosol] + Phosphatidylglycerol (ditetradec-7-enoyl, n-C14:1) [periplasm]
   Genes: WP_073420256.1

69. Phosphatidylglycerol transport via ABC system (n-C16:0, periplasm) (PG160abcpp)
   ATP [cytosol] + H2O [cytosol] + Phosphatidylglycerol (dihexadecanoyl, n-C16:0) [cytosol] -> ADP [cytosol] + H+ [cytosol] + Phosphate [cytosol] + Phosphatidylglycerol (dihexadecanoyl, n-C16:0) [periplasm]
   Genes: WP_073420256.1

70. Phosphatidylglycerol transport via ABC system (n-C16:1, periplasm) (PG161abcpp)
   ATP [cytosol] + H2O [cytosol] + Phosphatidylglycerol (dihexadec-9-enoyl, n-C16:1) [cytosol] -> ADP [cytosol] + H+ [cytosol] + Phosphate [cytosol] + Phosphatidylglycerol (dihexadec-9-enoyl, n-C16:1) [periplasm]
   Genes: WP_073420256.1

71. Phosphatidylglycerol transport via ABC system (n-C18:0, periplasm) (PG180abcpp)
   ATP [cytosol] + H2O [cytosol] + Phosphatidylglycerol (dioctadecanoyl, n-C18:0) [cytosol] -> ADP [cytosol] + H+ [cytosol] + Phosphate [cytosol] + Phosphatidylglycerol (dioctadecanoyl, n-C18:0) [periplasm]
   Genes: WP_073420256.1

72. Phosphatidylglycerol transport via ABC system (n-C18:1, periplasm) (PG181abcpp)
   ATP [cytosol] + H2O [cytosol] + Phosphatidylglycerol (dioctadec-11-enoyl, n-C18:1) [cytosol] -> ADP [cytosol] + H+ [cytosol] + Phosphate [cytosol] + Phosphatidylglycerol (dioctadec-11-enoyl, n-C18:1) [periplasm]
   Genes: WP_073420256.1

73. Phosphatidylglycerophosphate transport via ABC system (n-C16:0, periplasm) (PGP160abcpp)
   ATP [cytosol] + H2O [cytosol] + Phosphatidylglycerophosphate (dihexadecanoyl, n-C16:0) [cytosol] -> ADP [cytosol] + H+ [cytosol] + Phosphate [cytosol] + Phosphatidylglycerophosphate (dihexadecanoyl, n-C16:0) [periplasm]
   Genes: WP_073418287.1 or WP_073420256.1

74. Protoheme transport via ABC system (periplasm) (PHEMEabcpp), EC 3.6.3.41
   ATP [cytosol] + H2O [cytosol] + Protoheme [cytosol] -> ADP [cytosol] + H+ [cytosol] + Phosphate [cytosol] + Protoheme [periplasm]

75. Inorganic diphosphatase (one proton translocation) (periplasm) (PPA_1pp), EC 3.6.1.1
   H2O [cytosol] + Diphosphate [cytosol] -> 2 Phosphate [cytosol] + H+ [periplasm]
   Genes: WP_073418323.1

76. L-proline transport via ABC system (periplasm) (PROabcpp)
   ATP [cytosol] + H2O [cytosol] + L-Proline [periplasm] -> ADP [cytosol] + H+ [cytosol] + Phosphate [cytosol] + L-Proline [cytosol]
   Genes: WP_073421681.1 and WP_073421936.1

77. L-proline reversible transport via proton symport (periplasm) (PROt2rpp)
   H+ [periplasm] + L-Proline [periplasm] <-> H+ [cytosol] + L-Proline [cytosol]

78. L-Prolinylglycine (Pro-Gly) transport via ABC system (periplasm) (PROGLYabcpp)
   ATP [cytosol] + H2O [cytosol] + L-Prolinylglycine [periplasm] -> ADP [cytosol] + H+ [cytosol] + Phosphate [cytosol] + L-Prolinylglycine [cytosol]
   Genes: WP_073417894.1 and WP_073417896.1 and WP_073418114.1 and WP_073418116.1 and WP_073419550.1

79. Putrescine transport in via proton symport (PTRCt2pp)
   H+ [periplasm] + Putrescine [periplasm] -> H+ [cytosol] + Putrescine [cytosol]
   Genes: WP_073419634.1

80. Pyridoxamine import (PYDAMtpp)
   Pyridoxamine [periplasm] -> Pyridoxamine [cytosol]

81. D-ribose transport via ABC system (periplasm) (RIBabcpp), EC 3.6.3.17
   ATP [cytosol] + H2O [cytosol] + D-Ribose [periplasm] -> ADP [cytosol] + H+ [cytosol] + Phosphate [cytosol] + D-Ribose [cytosol]
   Genes: WP_083628367.1 or (WP_073422316.1 and WP_073422462.1 and WP_083628970.1) or (WP_073422316.1 and WP_073422462.1 and WP_083628970.1 and WP_083628971.1)

82. Salmochelin S4 transport via ABC system periplasm (SALCHS4abcpp)
   ATP [cytosol] + H2O [cytosol] + Salmochelin-S4 [cytosol] -> ADP [cytosol] + H+ [cytosol] + Phosphate [cytosol] + Salmochelin-S4 [periplasm]
   Genes: WP_083629003.1

83. Shikimate transport in via proton symport (periplasm) (SKMt2pp)
   H+ [periplasm] + Shikimate [periplasm] -> H+ [cytosol] + Shikimate [cytosol]
   Genes: WP_073420992.1

84. Tartrate/succinate antiporter (periplasm) (TARTRt7pp)
   Succinate [cytosol] + L-tartrate [periplasm] <-> L-tartrate [cytosol] + Succinate [periplasm]
   Genes: WP_073418877.1

85. Thymidine transport in via proton symport (periplasm) (THMDt2pp)
   H+ [periplasm] + Thymidine [periplasm] <-> H+ [cytosol] + Thymidine [cytosol]

86. Uracil transport in via proton symport (periplasm) (URAt2pp)
   H+ [periplasm] + Uracil [periplasm] -> H+ [cytosol] + Uracil [cytosol]
   Genes: WP_073422212.1

87. Uridine transport in via proton symport (periplasm) (URIt2pp)
   H+ [periplasm] + Uridine [periplasm] <-> H+ [cytosol] + Uridine [cytosol]

88. L-valine transport via ABC system (periplasm) (VALabcpp)
   ATP [cytosol] + H2O [cytosol] + L-Valine [periplasm] -> ADP [cytosol] + H+ [cytosol] + Phosphate [cytosol] + L-Valine [cytosol]
   Genes: WP_073418085.1 and WP_073419710.1 and WP_073419778.1 and WP_073420649.1 and WP_083628148.1

89. L-arabinose transport via proton symport (periplasm) (ARBt2rpp)
   L-Arabinose [periplasm] + H+ [periplasm] <-> L-Arabinose [cytosol] + H+ [cytosol]
   Genes: WP_083628487.1

90. L-arabinose transport via proton antiport (periplasm) (ARBt3ipp)
   L-Arabinose [cytosol] + H+ [periplasm] -> H+ [cytosol] + L-Arabinose [periplasm]
   Genes: WP_073419007.1 or WP_073419308.1

91. L-arginine transport via ABC system (periplasm) (ARGabcpp), EC 3.6.3.21
   ATP [cytosol] + H2O [cytosol] + L-Arginine [periplasm] -> ADP [cytosol] + L-Arginine [cytosol] + H+ [cytosol] + Phosphate [cytosol]
   Genes: WP_073417918.1 and WP_073421010.1

92. L-arginine transport out via proton antiport (cytoplasm to periplasm) (ARGt3pp)
   L-Arginine [cytosol] + H+ [periplasm] -> H+ [cytosol] + L-Arginine [periplasm]
   Genes: WP_073419374.1

93. Arsenate reversible transport via symport (periplasm) (ASO4rt2rpp)
   H+ [periplasm] + Arsenate [periplasm] <-> Arsenate [cytosol] + H+ [cytosol]
   Genes: WP_073418935.1

94. Arsenate transporter via sodium antiport (periplasm) (ASO4t4pp)
   Arsenate [cytosol] + Sodium [periplasm] -> Sodium [cytosol] + Arsenate [periplasm]
   Genes: WP_073417904.1

95. L-cysteine uptake via ABC system (periplasm) (CYSabcpp), EC 3.6.3.21
   ATP [cytosol] + H2O [cytosol] + L-Cysteine [periplasm] -> ADP [cytosol] + L-Cysteine [cytosol] + H+ [cytosol] + Phosphate [cytosol]
   Genes: WP_073419686.1 and WP_073421011.1 and WP_073421012.1

96. L-cysteine export via facilitated transport (CYStpp)
   L-Cysteine [cytosol] -> L-Cysteine [periplasm]
   Genes: WP_073422516.1 or WP_083628383.1

97. Formate transport via proton symport (uptake only, periplasm) (FORt2pp)
   Formate [periplasm] + H+ [periplasm] -> Formate [cytosol] + H+ [cytosol]
   Genes: WP_073418738.1

98. Formate transport via diffusion (cytoplasm to periplasm) (FORtppi)
   Formate [cytosol] -> Formate [periplasm]
   Genes: WP_073418738.1

99. Glutathione export via ABC system (cytoplasm to periplasm) (GTHRDabc2pp)
   ATP [cytosol] + Reduced glutathione [cytosol] + H2O [cytosol] -> ADP [cytosol] + H+ [cytosol] + Phosphate [cytosol] + Reduced glutathione [periplasm]

100. Reduced glutathione via ABC system (periplasm) (GTHRDabcpp)
   ATP [cytosol] + H2O [cytosol] + Reduced glutathione [periplasm] -> ADP [cytosol] + Reduced glutathione [cytosol] + H+ [cytosol] + Phosphate [cytosol]
   Genes: (WP_073417892.1 and WP_073417894.1 and WP_073419416.1 and WP_083628409.1) or (WP_073417894.1 and WP_073419416.1 and WP_083628369.1 and WP_083628409.1)

101. L-lysine transport via ABC system (periplasm) (LYSabcpp), EC 3.6.3.21
   ATP [cytosol] + H2O [cytosol] + L-Lysine [periplasm] -> ADP [cytosol] + H+ [cytosol] + L-Lysine [cytosol] + Phosphate [cytosol]
   Genes: WP_073417918.1 and WP_073421010.1

102. L-lysine transport out via proton antiport (cytoplasm to periplasm) (LYSt3pp)
   L-Lysine [cytosol] + H+ [periplasm] -> H+ [cytosol] + L-Lysine [periplasm]
   Genes: WP_073419374.1 or WP_073422680.1

103. Melibiose transport in via symport (periplasm) (MELIBt2pp)
   H+ [periplasm] + Melibiose [periplasm] -> H+ [cytosol] + Melibiose [cytosol]

104. Melibiose transport in via antiport (periplasm) (MELIBt3ipp)
   Melibiose [cytosol] + H+ [periplasm] -> H+ [cytosol] + Melibiose [periplasm]
   Genes: WP_073419007.1 or WP_073419308.1

105. L-threonine efflux transport via proton antiport (periplasm) (THRt2pp)
   L-Threonine [cytosol] + H+ [periplasm] -> H+ [cytosol] + L-Threonine [periplasm]
   Genes: WP_073419786.1

106. L-threonine reversible transport via proton symport (periplasm) (THRt2rpp)
   H+ [periplasm] + L-Threonine [periplasm] <-> H+ [cytosol] + L-Threonine [cytosol]

Genes: WP_073418430.1, WP_073422115.1, WP_073417894.1, WP_073417896.1, WP_073418114.1, WP_073418116.1, WP_073419550.1, WP_083628487.1, WP_073419007.1, WP_073419308.1, WP_073417918.1, WP_073421010.1, WP_073419374.1, WP_073417904.1, WP_073419357.1, WP_073418935.1, WP_073422314.1, WP_073420670.1, WP_073419788.1, WP_073418506.1, WP_073419160.1, WP_073419162.1, WP_073422389.1, WP_073419686.1, WP_073421011.1, WP_073421012.1, WP_073422516.1, WP_083628383.1, WP_073419246.1, WP_083628401.1, WP_073418690.1, WP_083629003.1, WP_083628216.1, WP_073418738.1, WP_073422316.1, WP_073422462.1, WP_083628970.1, WP_083628971.1, WP_073420186.1, WP_073417892.1, WP_073419416.1, WP_083628409.1, WP_083628369.1, WP_073422304.1, WP_073418085.1, WP_073419710.1, WP_073419778.1, WP_073420649.1, WP_083628148.1, WP_073421778.1, WP_073422680.1, WP_073422150.1, WP_073420256.1, WP_073418287.1, WP_073418323.1, WP_073421681.1, WP_073421936.1, WP_073419634.1, WP_083628367.1, WP_073420992.1, WP_073418877.1, WP_073419786.1, WP_073422212.1